7-cyano-7-deazaguanine biosynthesis in Cohnella luojiensis

Class: Purine metabolism. Proteins placed by automatic annotation (unreviewed entries).

Member: 6-carboxytetrahydropterin synthase (EC 4.1.2.50). Genes: E2980_16030 (A0A4Y8LSR1)
  7,8-dihydroneopterin 3'-triphosphate + H2O = 6-carboxy-5,6,7,8-tetrahydropterin + triphosphate + acetaldehyde + 2 H(+) [RHEA:27966]
Member: 7-carboxy-7-deazaguanine synthase (EC 4.3.99.3). Genes: queE (E2980_16035, A0A4Y8LUH2)
  6-carboxy-5,6,7,8-tetrahydropterin + H(+) = 7-carboxy-7-carbaguanine + NH4(+) [RHEA:27974]
Member: 7-cyano-7-deazaguanine synthase (EC 6.3.4.20). Genes: queC (E2980_16025, A0A4Y8LVJ4)
  7-carboxy-7-carbaguanine + NH4(+) + 2 ATP = 7-cyano-7-carbaguanine + 2 AMP + 2 diphosphate + 2 H(+) [RHEA:27982]
